Peroxisome - Macrobrachium rosenbergii (giant freshwater prawn)
KEGG pathway mrj04146
Organism: Macrobrachium rosenbergii (giant freshwater prawn) (Eukaryotes > Animals > other Arthropods > Crustaceans)
The steps and any description are KEGG's general ones. This genome's genes are matched to them by orthology.
Only part of this genome's gene assignments is listed here.
Class: Cellular Processes > Transport and catabolism

Interactions and regulation (reference wiring, genes placed by orthology):
Key: -> activation, -| inhibition, => induced expression, =| repressed expression, --- binding, -+- dissociation, ..> indirect effect, -/- lost interaction, ... state change.
136826569 [PEX1] is linked to Pex6 (relation type not given)
Pex13 is linked to Pex14 (relation type not given)
Pex5 is linked to Pex14 (relation type not given)

Genes:
Idh (136828442): (RefSeq) isocitrate dehydrogenase [NADP] cytoplasmic [K00031; EC 1.1.1.42]
136852597: isocitrate dehydrogenase [NADP], mitochondrial-like [K00031; EC 1.1.1.42]
136826853: uncharacterized protein [K00106; EC 1.17.1.4, 1.17.3.2]
136833703: LOW QUALITY PROTEIN: uncharacterized protein [K00106; EC 1.17.1.4, 1.17.3.2]
136838442: LOW QUALITY PROTEIN: xanthine dehydrogenase\/oxidase-like [K00106; EC 1.17.1.4, 1.17.3.2]
ry (136838590): (RefSeq) xanthine dehydrogenase\/oxidase [K00106; EC 1.17.1.4, 1.17.3.2]
136847806: LOW QUALITY PROTEIN: xanthine dehydrogenase\/oxidase-like [K00106; EC 1.17.1.4, 1.17.3.2]
136849166: xanthine dehydrogenase\/oxidase-like [K00106; EC 1.17.1.4, 1.17.3.2]
136849256: uncharacterized protein [K00106; EC 1.17.1.4, 1.17.3.2]
136830219: LOW QUALITY PROTEIN: peroxisomal acyl-coenzyme A oxidase 1-like [K00232; EC 1.3.3.6]
136830220: peroxisomal acyl-coenzyme A oxidase 1-like [K00232; EC 1.3.3.6]
136846470: peroxisomal acyl-coenzyme A oxidase 3-like isoform X1 [K00232; EC 1.3.3.6]
136852206: acyl-coenzyme A oxidase 1-like [K00232; EC 1.3.3.6]
136852575: uncharacterized protein isoform X1 [K00232; EC 1.3.3.6]
Daao1 (136840173): (RefSeq) D-aspartate oxidase isoform X1 [K00272; EC 1.4.3.1]
Daao2 (136828337): (RefSeq) D-aspartate oxidase [K00273; EC 1.4.3.3]
136832658: peroxisomal sarcosine oxidase-like isoform X1 [K00306; EC 1.5.3.1, 1.5.3.7]
136850850: peroxisomal sarcosine oxidase-like [K00306; EC 1.5.3.1, 1.5.3.7]
136825971: spermine oxidase-like [K00308; EC 1.5.3.13]
136829153: spermine oxidase-like [K00308; EC 1.5.3.13]
136833713: phytanoyl-CoA dioxygenase, peroxisomal-like [K00477; EC 1.14.11.18]
CRAT (136844426): (RefSeq) carnitine O-acetyltransferase isoform X1 [K00624; EC 2.3.1.7]
Dhap-at (136843203): (RefSeq) dihydroxyacetone phosphate acyltransferase isoform X1 [K00649; EC 2.3.1.42]
Agps (136852574): (RefSeq) alkyldihydroxyacetonephosphate synthase, peroxisomal isoform X1 [K00803; EC 2.5.1.26]
Agxt (136842746): (RefSeq) alanine--glyoxylate aminotransferase isoform X1 [K00830; EC 2.6.1.44, 2.6.1.45, 2.6.1.51]
136830285: mevalonate kinase-like isoform X1 [K00869; EC 2.7.1.36]
136829462: malonyl-CoA decarboxylase, mitochondrial-like isoform X1 [K01578; EC 4.1.1.9]
Hmgcl (136856431): (RefSeq) hydroxymethylglutaryl-CoA lyase, mitochondrial isoform X1 [K01640; EC 4.1.3.4]
Amacr (136826908): (RefSeq) alpha-methylacyl-CoA racemase isoform X1 [K01796; EC 5.1.99.4]
136834738: long-chain-fatty-acid--CoA ligase 4-like isoform X1 [K01897; EC 6.2.1.3]
136836089: long-chain-fatty-acid--CoA ligase 1 isoform X1 [K01897; EC 6.2.1.3]
136847894: long-chain-fatty-acid--CoA ligase 4-like [K01897; EC 6.2.1.3]
Acsl (136856419): (RefSeq) long-chain-fatty-acid--CoA ligase 4 isoform X1 [K01897; EC 6.2.1.3]
136855862: NAD(P)H pyrophosphatase NUDT13, mitochondrial-like [K03426; EC 3.6.1.22]
Cat (136845105): (RefSeq) catalase [K03781; EC 1.11.1.6]
Sod2 (136845160): (RefSeq) superoxide dismutase [Mn], mitochondrial [K04564; EC 1.15.1.1]
136853572: superoxide dismutase [Mn], mitochondrial-like isoform X1 [K04564; EC 1.15.1.1]
136834252: superoxide dismutase [Cu-Zn]-like [K04565; EC 1.15.1.1]
136852570: superoxide dismutase [Cu-Zn]-like [K04565; EC 1.15.1.1]
136852578: superoxide dismutase [Cu-Zn]-like [K04565; EC 1.15.1.1]
136853031: uncharacterized protein [K04565; EC 1.15.1.1]
136833866: LOW QUALITY PROTEIN: ATP-binding cassette sub-family D member 2-like [K05676; EC 7.6.2.4]
Pmp70 (136835438): (RefSeq) ATP-binding cassette sub-family D member 3 [K05677; EC 7.6.2.4]
136855655: lysosomal cobalamin transporter ABCD4-like [K05678; EC 7.6.2.8]
CROT (136832026): (RefSeq) peroxisomal carnitine O-octanoyltransferase [K05940; EC 2.3.1.137]
136843316: peroxisomal trans-2-enoyl-CoA reductase-like isoform X1 [K07753; EC 1.3.1.38]
136852318: sterol carrier protein 2-like isoform X1 [K08764; EC 2.3.1.176]
Dhrs4 (136843130): dehydrogenase/reductase SDR family member 4 [K11147; EC 1.1.-.-]
Prx5 (136829383): (RefSeq) peroxiredoxin-5, mitochondrial [K11187; EC 1.11.1.24]
Hao (136829397): (RefSeq) LOW QUALITY PROTEIN: 2-Hydroxyacid oxidase 1 [K11517; EC 1.1.3.15]
Hacl (136830645): (RefSeq) 2-hydroxyacyl-CoA lyase 1 [K12261; EC 4.1.2.63]
Mfe2 (136829550): (RefSeq) peroxisomal multifunctional enzyme type 2 [K12405; EC 1.1.1.-, 4.2.1.107, 4.2.1.119]
136838330: delta(3,5)-Delta(2,4)-dienoyl-CoA isomerase, mitochondrial [K12663; EC 5.3.3.21]
136830308: enoyl-CoA delta isomerase 2-like isoform X1 [K13239; EC 5.3.3.8]
136830310: enoyl-CoA delta isomerase 2-like [K13239; EC 5.3.3.8]
136847822: enoyl-CoA delta isomerase 2-like [K13239; EC 5.3.3.8]
Pmvk (136855525): (RefSeq) phosphomevalonate kinase isoform X1 [K13273; EC 2.7.4.2]
136849932: peroxiredoxin 2-like [K13279; EC 1.11.1.24]
Pex16 (136836943): peroxin-16 [K13335]
Pex3 (136847681): peroxin-3 [K13336]
Pex19 (136831483): peroxin-19 [K13337]
136826569: peroxin-1 [K13338; EC 3.6.4.-]
Pex6 (136842442): peroxin-6 [K13339; EC 3.6.4.-]
Pex5 (136826269): peroxin-5 [K13342]
Pex14 (136828083): peroxin-14 [K13343]
Pex13 (136855022): peroxin-13 [K13344]
Pex12 (136847461): peroxin-12 [K13345]
Pex10 (136855841): (RefSeq) peroxisome biogenesis factor 10 [K13346; EC 2.3.2.27]
136837490: peroxisomal membrane protein 2 [K13347]
136845166: Mpv17-like protein [K13349]
Pex11ab (136830043): peroxin-11B [K13352]
136834778: peroxin-11C [K13353]
PMP34 (136830288): solute carrier family 25 (peroxisomal adenine nucleotide transporter), member 17 [K13354]
136843278: LOW QUALITY PROTEIN: acyl-coenzyme A diphosphatase NUDT19-like [K13355; EC 3.6.1.77]
136829721: putative fatty acyl-CoA reductase CG5065 isoform X1 [K13356; EC 1.2.1.84]
136829763: putative fatty acyl-CoA reductase CG5065 [K13356; EC 1.2.1.84]
